Organism: Streptomyces lonarensis. Proteins placed by automatic annotation (unreviewed entries).

Member: glycerol-3-phosphate dehydrogenase [NAD(P)(+)] (EC 1.1.1.94); glycerol-3-phosphate dehydrogenase (NAD(+)) (EC 1.1.1.8). Genes: gpsA (HCN56_18725, A0A7X6I0J5)
  sn-glycerol 3-phosphate + NAD(+) = dihydroxyacetone phosphate + NADH + H(+) [RHEA:11092]
  sn-glycerol 3-phosphate + NADP(+) = dihydroxyacetone phosphate + NADPH + H(+) [RHEA:11096]

Pathway: glycerophospholipid metabolism (membrane lipid metabolism) in Streptomyces lonarensis.
